L-valine biosynthesis in Maudiozyma barnettii

Class: Amino-acid biosynthesis. Proteins placed by automatic annotation (unreviewed entries).

Sub-pathway: L-valine from pyruvate
Step 1 of 4: acetolactate synthase (EC 2.2.1.6). Genes: KABA2_04S06490 (A0A8H2VF91), KABA2_13S03630 (A0A8H2VKT7)
  2 pyruvate + H(+) = (2S)-2-acetolactate + CO2 [RHEA:25249]
Step 2 of 4: ketol-acid reductoisomerase (NADP(+)) (EC 1.1.1.86); ketol-acid reductoisomerase [NAD(P)(+)] (EC 1.1.1.383). Genes: KABA2_14S00814 (A0A8H2VL02)
  (2R)-2,3-dihydroxy-3-methylbutanoate + NADP(+) = (2S)-2-acetolactate + NADPH + H(+) [RHEA:22068]
  (2R,3R)-2,3-dihydroxy-3-methylpentanoate + NADP(+) = (S)-2-ethyl-2-hydroxy-3-oxobutanoate + NADPH + H(+) [RHEA:13493]
Step 3 of 4: dihydroxy-acid dehydratase (EC 4.2.1.9). Genes: KABA2_09S04994 (A0A8H2VJ84)
  (2R,3R)-2,3-dihydroxy-3-methylpentanoate = (S)-3-methyl-2-oxopentanoate + H2O [RHEA:27694]
  (2R)-2,3-dihydroxy-3-methylbutanoate = 3-methyl-2-oxobutanoate + H2O [RHEA:24809]

Not placed at a step:
Other members. Genes: KABA2_10S01826 (A0A8H2VJL5)
